Prephenate biosynthesis in Salix brachista

Class: Metabolic intermediate biosynthesis. Proteins placed by automatic annotation (unreviewed entries).

Sub-pathway: prephenate from chorismate
Step 1 of 1: chorismate mutase (EC 5.4.99.5). Genes: DKX38_027742 (A0A5N5J5X4), DKX38_027076 (A0A5N5JB45), DKX38_016014 (A0A5N5L8W0), DKX38_005931 (A0A5N5N0S8)
  chorismate = prephenate [RHEA:13897]
